LPS core biosynthesis in Winogradskyella eximia

Class: Bacterial outer membrane biogenesis. Proteins placed by automatic annotation (unreviewed entries).

Member: lipid IVA 3-deoxy-D-manno-octulosonic acid transferase (EC 2.4.99.12). Genes: DFQ10_10698 (A0A3D9H2Q8)
  lipid IVA (E. coli) + CMP-3-deoxy-beta-D-manno-octulosonate = alpha-Kdo-(2->6)-lipid IVA (E. coli) + CMP + H(+) [RHEA:28066]
